Organism: Cenchrus purpureus
Source: MapMan bin assignment (PLAZA 5.0)

Genes assigned to this bin (2):
- GWHGAORA054267
- GWHGAORA026082

MapMan bin: Protein modification > lipidation > glycophosphatidylinositol (GPI) anchor addition > GPI pre-assembly > phosphoethanolamine transferase-II (PIG-F)
Identifier: 18.3.4.1.7
Parent bin: Protein modification > lipidation > glycophosphatidylinositol (GPI) anchor addition > GPI pre-assembly
